Ethanolamine degradation in Loigolactobacillus coryniformis subsp. torquens DSM 20004 = KCTC 3535

Class: Amine and polyamine degradation. Proteins placed by automatic annotation (unreviewed entries).

Member: ethanolamine ammonia-lyase (EC 4.3.1.7). Genes: eutB (LC20004_12245, A0A2D1KR57), eutC (LC20004_12250, A0A2D1KRC4)
  ethanolamine = acetaldehyde + NH4(+) [RHEA:15313]
